Organism: Actinomadura hallensis. Proteins placed by automatic annotation (unreviewed entries).

Sub-pathway: L-seryl-tRNA(Sec) from L-serine and tRNA(Sec)
Step 1 of 1: serine--tRNA ligase (EC 6.1.1.11). Genes: serS (FHX41_6097, A0A543IP24)
  tRNA(Sec) + L-serine + ATP = L-seryl-tRNA(Sec) + AMP + diphosphate + H(+) [RHEA:42580]
  tRNA(Ser) + L-serine + ATP = L-seryl-tRNA(Ser) + AMP + diphosphate + H(+) [RHEA:12292]

Sub-pathway: selenocysteinyl-tRNA(Sec) from L-seryl-tRNA(Sec) (bacterial route)
Step 1 of 1: L-seryl-tRNA(Sec) selenium transferase (EC 2.9.1.1). Genes: selA (FHX41_1601, A0A543IBK4)
  L-seryl-tRNA(Sec) + selenophosphate + H(+) = L-selenocysteinyl-tRNA(Sec) + phosphate [RHEA:22728]

Pathway: selenocysteinyl-tRNA(Sec) biosynthesis (aminoacyl-trna biosynthesis) in Actinomadura hallensis.
